Pathway: Pantothenate and CoA biosynthesis - Staphylococcus pasteuri
KEGG pathway spas00770
Organism: Staphylococcus pasteuri (Prokaryotes > Bacteria > Bacilli > Staphylococcus)
Derived from the reference map by orthology, which does not show that the pathway is active here.
Class: Metabolism > Metabolism of cofactors and vitamins

Pantothenate biosynthesis, valine/L-aspartate => pantothenate (module M00119, complete in this genome)
1. L-Valine <=> 3-Methyl-2-oxobutanoic acid. L-Valine + 2-Oxoglutarate <=> 3-Methyl-2-oxobutanoic acid + L-Glutamate (R01214, EC 2.6.1.42). Catalysed by branched-chain amino acid aminotransferase: STP1_1643.
2. 3-Methyl-2-oxobutanoic acid => 2-Dehydropantoate. 5,10-Methylenetetrahydrofolate + 3-Methyl-2-oxobutanoic acid + H2O <=> Tetrahydrofolate + 2-Dehydropantoate (R01226, EC 2.1.2.11). Catalysed by 3-methyl-2-oxobutanoate hydroxymethyltransferase: STP1_1094.
3. 2-Dehydropantoate <=> (R)-Pantoate. (R)-Pantoate + NADP+ <=> 2-Dehydropantoate + NADPH + H+ (R02472, EC 1.1.1.169). Catalysed by 2-dehydropantoate 2-reductase: STP1_0938, STP1_1095.
4. New starting compound: L-Aspartate => beta-Alanine. L-Aspartate <=> beta-Alanine + CO2 (R00489, EC 4.1.1.11). Catalysed by aspartate 1-decarboxylase: STP1_1092.
5. (R)-Pantoate + beta-Alanine => Pantothenate. ATP + (R)-Pantoate + beta-Alanine <=> AMP + Diphosphate + Pantothenate (R02473, EC 6.3.2.1). Catalysed by pantoate--beta-alanine ligase: STP1_1093.

Coenzyme A biosynthesis, pantothenate => CoA (module M00120, complete in this genome)
1. Pantothenate => D-4'-Phosphopantothenate. ATP + Pantothenate <=> ADP + D-4'-Phosphopantothenate (R03018, EC 2.7.1.33). Catalysed by type II pantothenate kinase: STP1_0564.
2. D-4'-Phosphopantothenate => (R)-4'-Phosphopantothenoyl-L-cysteine. CTP + D-4'-Phosphopantothenate + L-Cysteine <=> CMP + Diphosphate + (R)-4'-Phosphopantothenoyl-L-cysteine (R04231, EC 6.3.2.5). Catalysed by phosphopantothenoylcysteine decarboxylase / phosphopantothenate---cysteine ligase: STP1_2243.
3. (R)-4'-Phosphopantothenoyl-L-cysteine => Pantetheine 4'-phosphate. (R)-4'-Phosphopantothenoyl-L-cysteine <=> Pantetheine 4'-phosphate + CO2 (R03269, EC 4.1.1.36). Catalysed by phosphopantothenoylcysteine decarboxylase / phosphopantothenate---cysteine ligase: STP1_2243.
4. Pantetheine 4'-phosphate <=> Dephospho-CoA. ATP + Pantetheine 4'-phosphate <=> Diphosphate + Dephospho-CoA (R03035, EC 2.7.7.3). Catalysed by pantetheine-phosphate adenylyltransferase: STP1_2182.
5. Dephospho-CoA => CoA. ATP + Dephospho-CoA <=> ADP + CoA (R00130, EC 2.7.1.24). Catalysed by dephospho-CoA kinase: STP1_0249.

Further reactions
  3-Aminopropanal => beta-Alanine. 3-Aminopropanal + NAD+ + H2O <=> beta-Alanine + NADH + H+ (R00904, EC 1.2.1.3). Catalysed by aldehyde dehydrogenase (NAD+): STP1_0556, STP1_1015.
  CoA + Apo-[acyl-carrier protein] => Acyl-carrier protein + Adenosine 3',5'-bisphosphate. CoA + Apo-[acyl-carrier protein] <=> Adenosine 3',5'-bisphosphate + Acyl-carrier protein (R01625, EC 2.7.8.7). Catalysed by holo-[acyl-carrier protein] synthase: STP1_0513.
  Pyruvate => (S)-2-Acetolactate. (S)-2-Acetolactate + CO2 <=> 2 Pyruvate (R00226, EC 2.2.1.6). Catalysed by acetolactate synthase I/II/III large subunit: STP1_0497, STP1_1097; acetolactate synthase I/III small subunit: STP1_0498.
  (S)-2-Acetolactate => (R)-2,3-Dihydroxy-3-methylbutanoate. (R)-2,3-Dihydroxy-3-methylbutanoate + NADP+ <=> (S)-2-Acetolactate + NADPH + H+ (R04439, EC 1.1.1.86). Catalysed by ketol-acid reductoisomerase: STP1_0499.
  (R)-2,3-Dihydroxy-3-methylbutanoate => 3-Methyl-2-oxobutanoic acid. (R)-2,3-Dihydroxy-3-methylbutanoate <=> 3-Methyl-2-oxobutanoic acid + H2O (R04441, EC 4.2.1.9). Catalysed by dihydroxy-acid dehydratase: STP1_0496.
  Pantetheine => Pantetheine 4'-phosphate. ATP + Pantetheine <=> ADP + Pantetheine 4'-phosphate (R02971, EC 2.7.1.33). Catalysed by type II pantothenate kinase: STP1_0564.
  N-((R)-Pantothenoyl)-L-cysteine => (R)-4'-Phosphopantothenoyl-L-cysteine. ATP + N-((R)-Pantothenoyl)-L-cysteine <=> ADP + (R)-4'-Phosphopantothenoyl-L-cysteine (R04391, EC 2.7.1.33). Catalysed by type II pantothenate kinase: STP1_0564.

Modules complete in this genome
  Valine/isoleucine biosynthesis, pyruvate => valine / 2-oxobutanoate => isoleucine (M00019)
  Pantothenate biosynthesis, valine/L-aspartate => pantothenate (M00119)
  Coenzyme A biosynthesis, pantothenate => CoA (M00120)
